Phosphatidylinositol signaling system in Saccharomyces cerevisiae S288C (part 2 of 2)
Subsystem of PanModelwithfullOG (Yeast-Species-GEMs, pan), a genome-scale metabolic model of Saccharomyces cerevisiae S288C. It holds 216 reactions and 28 genes.

111. PI 4-P phosphatase (1-16:0, 2-18:1), Golgi membrane, EC 3.1.3.-
   H2O + 1-phosphatidyl-1D-myo-inositol 4-phosphate (1-16:0, 2-18:1) → phosphate + 1-phosphatidyl-1D-myo-inositol (1-16:0, 2-18:1)  (Golgi membrane)
   Genes: SAC1 [YKL212W] or yHMPu5000035675_Kregervanrija_fluxuum@Seq_1463

112. PI 3-P phosphatase (1-16:1, 2-18:1), Golgi membrane, EC 3.1.3.-
   H2O + 1-phosphatidyl-1D-myo-inositol 3-phosphate (1-16:1, 2-18:1) → phosphate + 1-phosphatidyl-1D-myo-inositol (1-16:1, 2-18:1)  (Golgi membrane)
   Genes: SAC1 [YKL212W] or yHMPu5000035675_Kregervanrija_fluxuum@Seq_1463

113. phosphatidylinositol 4-kinase (1-16:1, 2-18:1), Golgi membrane, EC 2.7.1.67
   ATP + 1-phosphatidyl-1D-myo-inositol (1-16:1, 2-18:1) → H+ + ADP + 1-phosphatidyl-1D-myo-inositol 4-phosphate (1-16:1, 2-18:1)  (Golgi membrane)
   Genes: (FRQ1 [YDR373W] and Hanseniaspora_vinae@Seq_2657) or (FRQ1 [YDR373W] and PIK1 [YNL267W])

114. PI 4-P phosphatase (1-16:1, 2-18:1), Golgi membrane, EC 3.1.3.-
   H2O + 1-phosphatidyl-1D-myo-inositol 4-phosphate (1-16:1, 2-18:1) → phosphate + 1-phosphatidyl-1D-myo-inositol (1-16:1, 2-18:1)  (Golgi membrane)
   Genes: SAC1 [YKL212W] or yHMPu5000035675_Kregervanrija_fluxuum@Seq_1463

115. PI 3-P phosphatase (1-18:0, 2-18:1), Golgi membrane, EC 3.1.3.-
   H2O + 1-phosphatidyl-1D-myo-inositol 3-phosphate (1-18:0, 2-18:1) → phosphate + 1-phosphatidyl-1D-myo-inositol (1-18:0, 2-18:1)  (Golgi membrane)
   Genes: SAC1 [YKL212W] or yHMPu5000035675_Kregervanrija_fluxuum@Seq_1463

116. phosphatidylinositol 4-kinase (1-18:0, 2-18:1), Golgi membrane, EC 2.7.1.67
   ATP + 1-phosphatidyl-1D-myo-inositol (1-18:0, 2-18:1) → H+ + ADP + 1-phosphatidyl-1D-myo-inositol 4-phosphate (1-18:0, 2-18:1)  (Golgi membrane)
   Genes: (FRQ1 [YDR373W] and Hanseniaspora_vinae@Seq_2657) or (FRQ1 [YDR373W] and PIK1 [YNL267W])

117. PI 4-P phosphatase (1-18:0, 2-18:1), Golgi membrane, EC 3.1.3.-
   H2O + 1-phosphatidyl-1D-myo-inositol 4-phosphate (1-18:0, 2-18:1) → phosphate + 1-phosphatidyl-1D-myo-inositol (1-18:0, 2-18:1)  (Golgi membrane)
   Genes: SAC1 [YKL212W] or yHMPu5000035675_Kregervanrija_fluxuum@Seq_1463

118. PI 3-P phosphatase (1-18:1, 2-18:1), Golgi membrane, EC 3.1.3.-
   H2O + 1-phosphatidyl-1D-myo-inositol 3-phosphate (1-18:1, 2-18:1) → phosphate + 1-phosphatidyl-1D-myo-inositol (1-18:1, 2-18:1)  (Golgi membrane)
   Genes: SAC1 [YKL212W] or yHMPu5000035675_Kregervanrija_fluxuum@Seq_1463

119. phosphatidylinositol 4-kinase (1-18:1, 2-18:1), Golgi membrane, EC 2.7.1.67
   ATP + 1-phosphatidyl-1D-myo-inositol (1-18:1, 2-18:1) → H+ + ADP + 1-phosphatidyl-1D-myo-inositol 4-phosphate (1-18:1, 2-18:1)  (Golgi membrane)
   Genes: (FRQ1 [YDR373W] and Hanseniaspora_vinae@Seq_2657) or (FRQ1 [YDR373W] and PIK1 [YNL267W])

120. PI 4-P phosphatase (1-18:1, 2-18:1), Golgi membrane, EC 3.1.3.-
   H2O + 1-phosphatidyl-1D-myo-inositol 4-phosphate (1-18:1, 2-18:1) → phosphate + 1-phosphatidyl-1D-myo-inositol (1-18:1, 2-18:1)  (Golgi membrane)
   Genes: SAC1 [YKL212W] or yHMPu5000035675_Kregervanrija_fluxuum@Seq_1463

121. PI 3,5-P2 phosphatase (1-16:0, 2-16:1), cell envelope, EC 3.1.3.-, 3.1.3.36
   H2O + 1-phosphatidyl-1D-myo-inositol 3,5-bisphosphate (1-16:0, 2-16:1) → 1-phosphatidyl-1D-myo-inositol 3-phosphate (1-16:0, 2-16:1) + phosphate  (cell envelope)
   Genes: INP52 [YNL106C]

122. PI 3-P phosphatase (1-16:0, 2-16:1), cell envelope, EC 3.1.3.-, 3.1.3.36
   H2O + 1-phosphatidyl-1D-myo-inositol 3-phosphate (1-16:0, 2-16:1) → 1-phosphatidyl-1D-myo-inositol (1-16:0, 2-16:1) + phosphate  (cell envelope)
   Genes: INP52 [YNL106C]

123. phosphatidylinositol 4-kinase (1-16:0, 2-16:1), cell envelope, EC 2.7.1.67
   ATP + 1-phosphatidyl-1D-myo-inositol (1-16:0, 2-16:1) → H+ + ADP + 1-phosphatidyl-1D-myo-inositol 4-phosphate (1-16:0, 2-16:1)  (cell envelope)
   Genes: Lachancea_waltii@Seq_3660 or Lachancea_waltii@Seq_4972 or LSB6 [YJL100W] or STT4 [YLR305C] or yHMPu5000034952_Citeromyces_siamensis@Seq_886

124. PI 4-P 5-kinase (1-16:0, 2-16:1), cell envelope, EC 2.7.1.68
   ATP + 1-phosphatidyl-1D-myo-inositol 4-phosphate (1-16:0, 2-16:1) → H+ + ADP + 1-phosphatidyl-1D-myo-inositol 4,5-bisphosphate (1-16:0, 2-16:1)  (cell envelope)
   Genes: MSS4 [YDR208W] or yHAB143_Kazachstania_siamensis@Seq_2674

125. PI 4,5-P2 phosphatase (1-16:0, 2-16:1), cell envelope, EC 3.1.3.-, 3.1.3.36
   1-phosphatidyl-1D-myo-inositol 4,5-bisphosphate (1-16:0, 2-16:1) + H2O → 1-phosphatidyl-1D-myo-inositol 4-phosphate (1-16:0, 2-16:1) + phosphate  (cell envelope)
   Genes: INP52 [YNL106C]

126. PI 4-P phosphatase (1-16:0, 2-16:1), cell envelope, EC 3.1.3.-, 3.1.3.36
   1-phosphatidyl-1D-myo-inositol 4-phosphate (1-16:0, 2-16:1) + H2O → 1-phosphatidyl-1D-myo-inositol (1-16:0, 2-16:1) + phosphate  (cell envelope)
   Genes: INP52 [YNL106C]

127. PI 3,5-P2 phosphatase (1-16:1, 2-16:1), cell envelope, EC 3.1.3.-, 3.1.3.36
   H2O + 1-phosphatidyl-1D-myo-inositol 3,5-bisphosphate (1-16:1, 2-16:1) → phosphate + 1-phosphatidyl-1D-myo-inositol 3-phosphate (1-16:1, 2-16:1)  (cell envelope)
   Genes: INP52 [YNL106C]

128. PI 3-P phosphatase (1-16:1, 2-16:1), cell envelope, EC 3.1.3.-, 3.1.3.36
   H2O + 1-phosphatidyl-1D-myo-inositol 3-phosphate (1-16:1, 2-16:1) → 1-phosphatidyl-1D-myo-inositol (1-16:1, 2-16:1) + phosphate  (cell envelope)
   Genes: INP52 [YNL106C]

129. phosphatidylinositol 4-kinase (1-16:1, 2-16:1), cell envelope, EC 2.7.1.67
   ATP + 1-phosphatidyl-1D-myo-inositol (1-16:1, 2-16:1) → H+ + ADP + 1-phosphatidyl-1D-myo-inositol 4-phosphate (1-16:1, 2-16:1)  (cell envelope)
   Genes: Lachancea_waltii@Seq_3660 or Lachancea_waltii@Seq_4972 or LSB6 [YJL100W] or STT4 [YLR305C] or yHMPu5000034952_Citeromyces_siamensis@Seq_886

130. PI 4-P 5-kinase (1-16:1, 2-16:1), cell envelope, EC 2.7.1.68
   ATP + 1-phosphatidyl-1D-myo-inositol 4-phosphate (1-16:1, 2-16:1) → H+ + ADP + 1-phosphatidyl-1D-myo-inositol 4,5-bisphosphate (1-16:1, 2-16:1)  (cell envelope)
   Genes: MSS4 [YDR208W] or yHAB143_Kazachstania_siamensis@Seq_2674

131. PI 4,5-P2 phosphatase (1-16:1, 2-16:1), cell envelope, EC 3.1.3.-, 3.1.3.36
   1-phosphatidyl-1D-myo-inositol 4,5-bisphosphate (1-16:1, 2-16:1) + H2O → 1-phosphatidyl-1D-myo-inositol 4-phosphate (1-16:1, 2-16:1) + phosphate  (cell envelope)
   Genes: INP52 [YNL106C]

132. PI 4-P phosphatase (1-16:1, 2-16:1), cell envelope, EC 3.1.3.-, 3.1.3.36
   1-phosphatidyl-1D-myo-inositol 4-phosphate (1-16:1, 2-16:1) + H2O → 1-phosphatidyl-1D-myo-inositol (1-16:1, 2-16:1) + phosphate  (cell envelope)
   Genes: INP52 [YNL106C]

133. PI 3,5-P2 phosphatase (1-18:0, 2-16:1), cell envelope, EC 3.1.3.-, 3.1.3.36
   H2O + 1-phosphatidyl-1D-myo-inositol 3,5-bisphosphate (1-18:0, 2-16:1) → phosphate + 1-phosphatidyl-1D-myo-inositol 3-phosphate (1-18:0, 2-16:1)  (cell envelope)
   Genes: INP52 [YNL106C]

134. PI 3-P phosphatase (1-18:0, 2-16:1), cell envelope, EC 3.1.3.-, 3.1.3.36
   H2O + 1-phosphatidyl-1D-myo-inositol 3-phosphate (1-18:0, 2-16:1) → 1-phosphatidyl-1D-myo-inositol (1-18:0, 2-16:1) + phosphate  (cell envelope)
   Genes: INP52 [YNL106C]

135. phosphatidylinositol 4-kinase (1-18:0, 2-16:1), cell envelope, EC 2.7.1.67
   ATP + 1-phosphatidyl-1D-myo-inositol (1-18:0, 2-16:1) → H+ + ADP + 1-phosphatidyl-1D-myo-inositol 4-phosphate (1-18:0, 2-16:1)  (cell envelope)
   Genes: Lachancea_waltii@Seq_3660 or Lachancea_waltii@Seq_4972 or LSB6 [YJL100W] or STT4 [YLR305C] or yHMPu5000034952_Citeromyces_siamensis@Seq_886

136. PI 4-P 5-kinase (1-18:0, 2-16:1), cell envelope, EC 2.7.1.68
   ATP + 1-phosphatidyl-1D-myo-inositol 4-phosphate (1-18:0, 2-16:1) → H+ + ADP + 1-phosphatidyl-1D-myo-inositol 4,5-bisphosphate (1-18:0, 2-16:1)  (cell envelope)
   Genes: MSS4 [YDR208W] or yHAB143_Kazachstania_siamensis@Seq_2674

137. PI 4,5-P2 phosphatase (1-18:0, 2-16:1), cell envelope, EC 3.1.3.-, 3.1.3.36
   1-phosphatidyl-1D-myo-inositol 4,5-bisphosphate (1-18:0, 2-16:1) + H2O → 1-phosphatidyl-1D-myo-inositol 4-phosphate (1-18:0, 2-16:1) + phosphate  (cell envelope)
   Genes: INP52 [YNL106C]

138. PI 4-P phosphatase (1-18:0, 2-16:1), cell envelope, EC 3.1.3.-, 3.1.3.36
   1-phosphatidyl-1D-myo-inositol 4-phosphate (1-18:0, 2-16:1) + H2O → 1-phosphatidyl-1D-myo-inositol (1-18:0, 2-16:1) + phosphate  (cell envelope)
   Genes: INP52 [YNL106C]

139. PI 3,5-P2 phosphatase (1-18:1, 2-16:1), cell envelope, EC 3.1.3.-, 3.1.3.36
   H2O + 1-phosphatidyl-1D-myo-inositol 3,5-bisphosphate (1-18:1, 2-16:1) → phosphate + 1-phosphatidyl-1D-myo-inositol 3-phosphate (1-18:1, 2-16:1)  (cell envelope)
   Genes: INP52 [YNL106C]

140. PI 3-P phosphatase (1-18:1, 2-16:1), cell envelope, EC 3.1.3.-, 3.1.3.36
   H2O + 1-phosphatidyl-1D-myo-inositol 3-phosphate (1-18:1, 2-16:1) → 1-phosphatidyl-1D-myo-inositol (1-18:1, 2-16:1) + phosphate  (cell envelope)
   Genes: INP52 [YNL106C]

141. phosphatidylinositol 4-kinase (1-18:1, 2-16:1), cell envelope, EC 2.7.1.67
   ATP + 1-phosphatidyl-1D-myo-inositol (1-18:1, 2-16:1) → H+ + ADP + 1-phosphatidyl-1D-myo-inositol 4-phosphate (1-18:1, 2-16:1)  (cell envelope)
   Genes: Lachancea_waltii@Seq_3660 or Lachancea_waltii@Seq_4972 or LSB6 [YJL100W] or STT4 [YLR305C] or yHMPu5000034952_Citeromyces_siamensis@Seq_886

142. PI 4-P 5-kinase (1-18:1, 2-16:1), cell envelope, EC 2.7.1.68
   ATP + 1-phosphatidyl-1D-myo-inositol 4-phosphate (1-18:1, 2-16:1) → H+ + ADP + 1-phosphatidyl-1D-myo-inositol 4,5-bisphosphate (1-18:1, 2-16:1)  (cell envelope)
   Genes: MSS4 [YDR208W] or yHAB143_Kazachstania_siamensis@Seq_2674

143. PI 4,5-P2 phosphatase (1-18:1, 2-16:1), cell envelope, EC 3.1.3.-, 3.1.3.36
   1-phosphatidyl-1D-myo-inositol 4,5-bisphosphate (1-18:1, 2-16:1) + H2O → 1-phosphatidyl-1D-myo-inositol 4-phosphate (1-18:1, 2-16:1) + phosphate  (cell envelope)
   Genes: INP52 [YNL106C]

144. PI 4-P phosphatase (1-18:1, 2-16:1), cell envelope, EC 3.1.3.-, 3.1.3.36
   1-phosphatidyl-1D-myo-inositol 4-phosphate (1-18:1, 2-16:1) + H2O → 1-phosphatidyl-1D-myo-inositol (1-18:1, 2-16:1) + phosphate  (cell envelope)
   Genes: INP52 [YNL106C]

145. PI 3,5-P2 phosphatase (1-16:0, 2-18:1), cell envelope, EC 3.1.3.-, 3.1.3.36
   H2O + 1-phosphatidyl-1D-myo-inositol 3,5-bisphosphate (1-16:0, 2-18:1) → phosphate + 1-phosphatidyl-1D-myo-inositol 3-phosphate (1-16:0, 2-18:1)  (cell envelope)
   Genes: INP52 [YNL106C]

146. PI 3-P phosphatase (1-16:0, 2-18:1), cell envelope, EC 3.1.3.-, 3.1.3.36
   H2O + 1-phosphatidyl-1D-myo-inositol 3-phosphate (1-16:0, 2-18:1) → 1-phosphatidyl-1D-myo-inositol (1-16:0, 2-18:1) + phosphate  (cell envelope)
   Genes: INP52 [YNL106C]

147. phosphatidylinositol 4-kinase (1-16:0, 2-18:1), cell envelope, EC 2.7.1.67
   ATP + 1-phosphatidyl-1D-myo-inositol (1-16:0, 2-18:1) → H+ + ADP + 1-phosphatidyl-1D-myo-inositol 4-phosphate (1-16:0, 2-18:1)  (cell envelope)
   Genes: Lachancea_waltii@Seq_3660 or Lachancea_waltii@Seq_4972 or LSB6 [YJL100W] or STT4 [YLR305C] or yHMPu5000034952_Citeromyces_siamensis@Seq_886

148. PI 4-P 5-kinase (1-16:0, 2-18:1), cell envelope, EC 2.7.1.68
   ATP + 1-phosphatidyl-1D-myo-inositol 4-phosphate (1-16:0, 2-18:1) → H+ + ADP + 1-phosphatidyl-1D-myo-inositol 4,5-bisphosphate (1-16:0, 2-18:1)  (cell envelope)
   Genes: MSS4 [YDR208W] or yHAB143_Kazachstania_siamensis@Seq_2674

149. PI 4,5-P2 phosphatase (1-16:0, 2-18:1), cell envelope, EC 3.1.3.-, 3.1.3.36
   1-phosphatidyl-1D-myo-inositol 4,5-bisphosphate (1-16:0, 2-18:1) + H2O → 1-phosphatidyl-1D-myo-inositol 4-phosphate (1-16:0, 2-18:1) + phosphate  (cell envelope)
   Genes: INP52 [YNL106C]

150. PI 4-P phosphatase (1-16:0, 2-18:1), cell envelope, EC 3.1.3.-, 3.1.3.36
   1-phosphatidyl-1D-myo-inositol 4-phosphate (1-16:0, 2-18:1) + H2O → 1-phosphatidyl-1D-myo-inositol (1-16:0, 2-18:1) + phosphate  (cell envelope)
   Genes: INP52 [YNL106C]

151. PI 3,5-P2 phosphatase (1-16:1, 2-18:1), cell envelope, EC 3.1.3.-, 3.1.3.36
   H2O + 1-phosphatidyl-1D-myo-inositol 3,5-bisphosphate (1-16:1, 2-18:1) → phosphate + 1-phosphatidyl-1D-myo-inositol 3-phosphate (1-16:1, 2-18:1)  (cell envelope)
   Genes: INP52 [YNL106C]

152. PI 3-P phosphatase (1-16:1, 2-18:1), cell envelope, EC 3.1.3.-, 3.1.3.36
   H2O + 1-phosphatidyl-1D-myo-inositol 3-phosphate (1-16:1, 2-18:1) → 1-phosphatidyl-1D-myo-inositol (1-16:1, 2-18:1) + phosphate  (cell envelope)
   Genes: INP52 [YNL106C]

153. phosphatidylinositol 4-kinase (1-16:1, 2-18:1), cell envelope, EC 2.7.1.67
   ATP + 1-phosphatidyl-1D-myo-inositol (1-16:1, 2-18:1) → H+ + ADP + 1-phosphatidyl-1D-myo-inositol 4-phosphate (1-16:1, 2-18:1)  (cell envelope)
   Genes: Lachancea_waltii@Seq_3660 or Lachancea_waltii@Seq_4972 or LSB6 [YJL100W] or STT4 [YLR305C] or yHMPu5000034952_Citeromyces_siamensis@Seq_886

154. PI 4-P 5-kinase (1-16:1, 2-18:1), cell envelope, EC 2.7.1.68
   ATP + 1-phosphatidyl-1D-myo-inositol 4-phosphate (1-16:1, 2-18:1) → H+ + ADP + 1-phosphatidyl-1D-myo-inositol 4,5-bisphosphate (1-16:1, 2-18:1)  (cell envelope)
   Genes: MSS4 [YDR208W] or yHAB143_Kazachstania_siamensis@Seq_2674

155. PI 4,5-P2 phosphatase (1-16:1, 2-18:1), cell envelope, EC 3.1.3.-, 3.1.3.36
   1-phosphatidyl-1D-myo-inositol 4,5-bisphosphate (1-16:1, 2-18:1) + H2O → 1-phosphatidyl-1D-myo-inositol 4-phosphate (1-16:1, 2-18:1) + phosphate  (cell envelope)
   Genes: INP52 [YNL106C]

156. PI 4-P phosphatase (1-16:1, 2-18:1), cell envelope, EC 3.1.3.-, 3.1.3.36
   1-phosphatidyl-1D-myo-inositol 4-phosphate (1-16:1, 2-18:1) + H2O → 1-phosphatidyl-1D-myo-inositol (1-16:1, 2-18:1) + phosphate  (cell envelope)
   Genes: INP52 [YNL106C]

157. PI 3,5-P2 phosphatase (1-18:0, 2-18:1), cell envelope, EC 3.1.3.-, 3.1.3.36
   H2O + 1-phosphatidyl-1D-myo-inositol 3,5-bisphosphate (1-18:0, 2-18:1) → phosphate + 1-phosphatidyl-1D-myo-inositol 3-phosphate (1-18:0, 2-18:1)  (cell envelope)
   Genes: INP52 [YNL106C]

158. PI 3-P phosphatase (1-18:0, 2-18:1), cell envelope, EC 3.1.3.-, 3.1.3.36
   H2O + 1-phosphatidyl-1D-myo-inositol 3-phosphate (1-18:0, 2-18:1) → 1-phosphatidyl-1D-myo-inositol (1-18:0, 2-18:1) + phosphate  (cell envelope)
   Genes: INP52 [YNL106C]

159. phosphatidylinositol 4-kinase (1-18:0, 2-18:1), cell envelope, EC 2.7.1.67
   ATP + 1-phosphatidyl-1D-myo-inositol (1-18:0, 2-18:1) → H+ + ADP + 1-phosphatidyl-1D-myo-inositol 4-phosphate (1-18:0, 2-18:1)  (cell envelope)
   Genes: Lachancea_waltii@Seq_3660 or Lachancea_waltii@Seq_4972 or LSB6 [YJL100W] or STT4 [YLR305C] or yHMPu5000034952_Citeromyces_siamensis@Seq_886

160. PI 4-P 5-kinase (1-18:0, 2-18:1), cell envelope, EC 2.7.1.68
   ATP + 1-phosphatidyl-1D-myo-inositol 4-phosphate (1-18:0, 2-18:1) → H+ + ADP + 1-phosphatidyl-1D-myo-inositol 4,5-bisphosphate (1-18:0, 2-18:1)  (cell envelope)
   Genes: MSS4 [YDR208W] or yHAB143_Kazachstania_siamensis@Seq_2674

161. PI 4,5-P2 phosphatase (1-18:0, 2-18:1), cell envelope, EC 3.1.3.-, 3.1.3.36
   1-phosphatidyl-1D-myo-inositol 4,5-bisphosphate (1-18:0, 2-18:1) + H2O → 1-phosphatidyl-1D-myo-inositol 4-phosphate (1-18:0, 2-18:1) + phosphate  (cell envelope)
   Genes: INP52 [YNL106C]

162. PI 4-P phosphatase (1-18:0, 2-18:1), cell envelope, EC 3.1.3.-, 3.1.3.36
   1-phosphatidyl-1D-myo-inositol 4-phosphate (1-18:0, 2-18:1) + H2O → 1-phosphatidyl-1D-myo-inositol (1-18:0, 2-18:1) + phosphate  (cell envelope)
   Genes: INP52 [YNL106C]

163. PI 3,5-P2 phosphatase (1-18:1, 2-18:1), cell envelope, EC 3.1.3.-, 3.1.3.36
   H2O + 1-phosphatidyl-1D-myo-inositol 3,5-bisphosphate (1-18:1, 2-18:1) → phosphate + 1-phosphatidyl-1D-myo-inositol 3-phosphate (1-18:1, 2-18:1)  (cell envelope)
   Genes: INP52 [YNL106C]

164. PI 3-P phosphatase (1-18:1, 2-18:1), cell envelope, EC 3.1.3.-, 3.1.3.36
   H2O + 1-phosphatidyl-1D-myo-inositol 3-phosphate (1-18:1, 2-18:1) → 1-phosphatidyl-1D-myo-inositol (1-18:1, 2-18:1) + phosphate  (cell envelope)
   Genes: INP52 [YNL106C]

165. phosphatidylinositol 4-kinase (1-18:1, 2-18:1), cell envelope, EC 2.7.1.67
   ATP + 1-phosphatidyl-1D-myo-inositol (1-18:1, 2-18:1) → H+ + ADP + 1-phosphatidyl-1D-myo-inositol 4-phosphate (1-18:1, 2-18:1)  (cell envelope)
   Genes: Lachancea_waltii@Seq_3660 or Lachancea_waltii@Seq_4972 or LSB6 [YJL100W] or STT4 [YLR305C] or yHMPu5000034952_Citeromyces_siamensis@Seq_886

166. PI 4-P 5-kinase (1-18:1, 2-18:1), cell envelope, EC 2.7.1.68
   ATP + 1-phosphatidyl-1D-myo-inositol 4-phosphate (1-18:1, 2-18:1) → H+ + ADP + 1-phosphatidyl-1D-myo-inositol 4,5-bisphosphate (1-18:1, 2-18:1)  (cell envelope)
   Genes: MSS4 [YDR208W] or yHAB143_Kazachstania_siamensis@Seq_2674

167. PI 4,5-P2 phosphatase (1-18:1, 2-18:1), cell envelope, EC 3.1.3.-, 3.1.3.36
   1-phosphatidyl-1D-myo-inositol 4,5-bisphosphate (1-18:1, 2-18:1) + H2O → 1-phosphatidyl-1D-myo-inositol 4-phosphate (1-18:1, 2-18:1) + phosphate  (cell envelope)
   Genes: INP52 [YNL106C]

168. PI 4-P phosphatase (1-18:1, 2-18:1), cell envelope, EC 3.1.3.-, 3.1.3.36
   1-phosphatidyl-1D-myo-inositol 4-phosphate (1-18:1, 2-18:1) + H2O → 1-phosphatidyl-1D-myo-inositol (1-18:1, 2-18:1) + phosphate  (cell envelope)
   Genes: INP52 [YNL106C]

169. PI 3,5-P2 phosphatase (1-16:0, 2-16:1), cytoplasm, EC 3.1.3.-, 3.1.3.36
   H2O + 1-phosphatidyl-1D-myo-inositol 3,5-bisphosphate (1-16:0, 2-16:1) → phosphate + 1-phosphatidyl-1D-myo-inositol 3-phosphate (1-16:0, 2-16:1)  (cytoplasm)
   Genes: INP52 [YNL106C]

170. PI 3-P phosphatase (1-16:0, 2-16:1), cytoplasm, EC 3.1.3.-, 3.1.3.36, 3.1.3.64
   H2O + 1-phosphatidyl-1D-myo-inositol 3-phosphate (1-16:0, 2-16:1) → phosphate + 1-phosphatidyl-1D-myo-inositol (1-16:0, 2-16:1)  (cytoplasm)
   Genes: YMR1 [YJR110W] or INP52 [YNL106C] or yHMPu5000034615_Saturnispora_zaruensis@Seq_2105

171. PI 3,5-P2 phosphatase (1-16:1, 2-16:1), cytoplasm, EC 3.1.3.-, 3.1.3.36
   H2O + 1-phosphatidyl-1D-myo-inositol 3,5-bisphosphate (1-16:1, 2-16:1) → phosphate + 1-phosphatidyl-1D-myo-inositol 3-phosphate (1-16:1, 2-16:1)  (cytoplasm)
   Genes: INP52 [YNL106C]

172. PI 3-P phosphatase (1-16:1, 2-16:1), cytoplasm, EC 3.1.3.-, 3.1.3.36, 3.1.3.64
   H2O + 1-phosphatidyl-1D-myo-inositol 3-phosphate (1-16:1, 2-16:1) → phosphate + 1-phosphatidyl-1D-myo-inositol (1-16:1, 2-16:1)  (cytoplasm)
   Genes: YMR1 [YJR110W] or INP52 [YNL106C] or yHMPu5000034615_Saturnispora_zaruensis@Seq_2105

173. PI 3,5-P2 phosphatase (1-18:0, 2-16:1), cytoplasm, EC 3.1.3.-, 3.1.3.36
   H2O + 1-phosphatidyl-1D-myo-inositol 3,5-bisphosphate (1-18:0, 2-16:1) → phosphate + 1-phosphatidyl-1D-myo-inositol 3-phosphate (1-18:0, 2-16:1)  (cytoplasm)
   Genes: INP52 [YNL106C]

174. PI 3-P phosphatase (1-18:0, 2-16:1), cytoplasm, EC 3.1.3.-, 3.1.3.36, 3.1.3.64
   H2O + 1-phosphatidyl-1D-myo-inositol 3-phosphate (1-18:0, 2-16:1) → phosphate + 1-phosphatidyl-1D-myo-inositol (1-18:0, 2-16:1)  (cytoplasm)
   Genes: YMR1 [YJR110W] or INP52 [YNL106C] or yHMPu5000034615_Saturnispora_zaruensis@Seq_2105

175. PI 3,5-P2 phosphatase (1-18:1, 2-16:1), cytoplasm, EC 3.1.3.-, 3.1.3.36
   H2O + 1-phosphatidyl-1D-myo-inositol 3,5-bisphosphate (1-18:1, 2-16:1) → phosphate + 1-phosphatidyl-1D-myo-inositol 3-phosphate (1-18:1, 2-16:1)  (cytoplasm)
   Genes: INP52 [YNL106C]

176. PI 3-P phosphatase (1-18:1, 2-16:1), cytoplasm, EC 3.1.3.-, 3.1.3.36, 3.1.3.64
   H2O + 1-phosphatidyl-1D-myo-inositol 3-phosphate (1-18:1, 2-16:1) → phosphate + 1-phosphatidyl-1D-myo-inositol (1-18:1, 2-16:1)  (cytoplasm)
   Genes: YMR1 [YJR110W] or INP52 [YNL106C] or yHMPu5000034615_Saturnispora_zaruensis@Seq_2105

177. PI 3,5-P2 phosphatase (1-16:0, 2-18:1), cytoplasm, EC 3.1.3.-, 3.1.3.36
   H2O + 1-phosphatidyl-1D-myo-inositol 3,5-bisphosphate (1-16:0, 2-18:1) → phosphate + 1-phosphatidyl-1D-myo-inositol 3-phosphate (1-16:0, 2-18:1)  (cytoplasm)
   Genes: INP52 [YNL106C]

178. PI 3-P phosphatase (1-16:0, 2-18:1), cytoplasm, EC 3.1.3.-, 3.1.3.36, 3.1.3.64
   H2O + 1-phosphatidyl-1D-myo-inositol 3-phosphate (1-16:0, 2-18:1) → phosphate + 1-phosphatidyl-1D-myo-inositol (1-16:0, 2-18:1)  (cytoplasm)
   Genes: YMR1 [YJR110W] or INP52 [YNL106C] or yHMPu5000034615_Saturnispora_zaruensis@Seq_2105

179. PI 3,5-P2 phosphatase (1-16:1, 2-18:1), cytoplasm, EC 3.1.3.-, 3.1.3.36
   H2O + 1-phosphatidyl-1D-myo-inositol 3,5-bisphosphate (1-16:1, 2-18:1) → phosphate + 1-phosphatidyl-1D-myo-inositol 3-phosphate (1-16:1, 2-18:1)  (cytoplasm)
   Genes: INP52 [YNL106C]

180. PI 3-P phosphatase (1-16:1, 2-18:1), cytoplasm, EC 3.1.3.-, 3.1.3.36, 3.1.3.64
   H2O + 1-phosphatidyl-1D-myo-inositol 3-phosphate (1-16:1, 2-18:1) → phosphate + 1-phosphatidyl-1D-myo-inositol (1-16:1, 2-18:1)  (cytoplasm)
   Genes: YMR1 [YJR110W] or INP52 [YNL106C] or yHMPu5000034615_Saturnispora_zaruensis@Seq_2105

181. PI 3,5-P2 phosphatase (1-18:0, 2-18:1), cytoplasm, EC 3.1.3.-, 3.1.3.36
   H2O + 1-phosphatidyl-1D-myo-inositol 3,5-bisphosphate (1-18:0, 2-18:1) → phosphate + 1-phosphatidyl-1D-myo-inositol 3-phosphate (1-18:0, 2-18:1)  (cytoplasm)
   Genes: INP52 [YNL106C]

182. PI 3-P phosphatase (1-18:0, 2-18:1), cytoplasm, EC 3.1.3.-, 3.1.3.36, 3.1.3.64
   H2O + 1-phosphatidyl-1D-myo-inositol 3-phosphate (1-18:0, 2-18:1) → phosphate + 1-phosphatidyl-1D-myo-inositol (1-18:0, 2-18:1)  (cytoplasm)
   Genes: YMR1 [YJR110W] or INP52 [YNL106C] or yHMPu5000034615_Saturnispora_zaruensis@Seq_2105

183. PI 3,5-P2 phosphatase (1-18:1, 2-18:1), cytoplasm, EC 3.1.3.-, 3.1.3.36
   H2O + 1-phosphatidyl-1D-myo-inositol 3,5-bisphosphate (1-18:1, 2-18:1) → phosphate + 1-phosphatidyl-1D-myo-inositol 3-phosphate (1-18:1, 2-18:1)  (cytoplasm)
   Genes: INP52 [YNL106C]

184. PI 3-P phosphatase (1-18:1, 2-18:1), cytoplasm, EC 3.1.3.-, 3.1.3.36, 3.1.3.64
   H2O + 1-phosphatidyl-1D-myo-inositol 3-phosphate (1-18:1, 2-18:1) → phosphate + 1-phosphatidyl-1D-myo-inositol (1-18:1, 2-18:1)  (cytoplasm)
   Genes: YMR1 [YJR110W] or INP52 [YNL106C] or yHMPu5000034615_Saturnispora_zaruensis@Seq_2105

185. PI 4,5-P2 phosphatase (1-16:0, 2-16:1), cytoplasm, EC 3.1.3.-, 3.1.3.36
   H2O + 1-phosphatidyl-1D-myo-inositol 4,5-bisphosphate (1-16:0, 2-16:1) → phosphate + 1-phosphatidyl-1D-myo-inositol 4-phosphate (1-16:0, 2-16:1)  (cytoplasm)
   Genes: INP52 [YNL106C]

186. PI 4-P phosphatase (1-16:0, 2-16:1), cytoplasm, EC 3.1.3.-, 3.1.3.36
   H2O + 1-phosphatidyl-1D-myo-inositol 4-phosphate (1-16:0, 2-16:1) → phosphate + 1-phosphatidyl-1D-myo-inositol (1-16:0, 2-16:1)  (cytoplasm)
   Genes: INP52 [YNL106C]

187. PI 4,5-P2 phosphatase (1-16:1, 2-16:1), cytoplasm, EC 3.1.3.-, 3.1.3.36
   H2O + 1-phosphatidyl-1D-myo-inositol 4,5-bisphosphate (1-16:1, 2-16:1) → phosphate + 1-phosphatidyl-1D-myo-inositol 4-phosphate (1-16:1, 2-16:1)  (cytoplasm)
   Genes: INP52 [YNL106C]

188. PI 4-P phosphatase (1-16:1, 2-16:1), cytoplasm, EC 3.1.3.-, 3.1.3.36
   H2O + 1-phosphatidyl-1D-myo-inositol 4-phosphate (1-16:1, 2-16:1) → phosphate + 1-phosphatidyl-1D-myo-inositol (1-16:1, 2-16:1)  (cytoplasm)
   Genes: INP52 [YNL106C]

189. PI 4,5-P2 phosphatase (1-18:0, 2-16:1), cytoplasm, EC 3.1.3.-, 3.1.3.36
   H2O + 1-phosphatidyl-1D-myo-inositol 4,5-bisphosphate (1-18:0, 2-16:1) → phosphate + 1-phosphatidyl-1D-myo-inositol 4-phosphate (1-18:0, 2-16:1)  (cytoplasm)
   Genes: INP52 [YNL106C]

190. PI 4-P phosphatase (1-18:0, 2-16:1), cytoplasm, EC 3.1.3.-, 3.1.3.36
   H2O + 1-phosphatidyl-1D-myo-inositol 4-phosphate (1-18:0, 2-16:1) → phosphate + 1-phosphatidyl-1D-myo-inositol (1-18:0, 2-16:1)  (cytoplasm)
   Genes: INP52 [YNL106C]

191. PI 4,5-P2 phosphatase (1-18:1, 2-16:1), cytoplasm, EC 3.1.3.-, 3.1.3.36
   H2O + 1-phosphatidyl-1D-myo-inositol 4,5-bisphosphate (1-18:1, 2-16:1) → phosphate + 1-phosphatidyl-1D-myo-inositol 4-phosphate (1-18:1, 2-16:1)  (cytoplasm)
   Genes: INP52 [YNL106C]

192. PI 4-P phosphatase (1-18:1, 2-16:1), cytoplasm, EC 3.1.3.-, 3.1.3.36
   H2O + 1-phosphatidyl-1D-myo-inositol 4-phosphate (1-18:1, 2-16:1) → phosphate + 1-phosphatidyl-1D-myo-inositol (1-18:1, 2-16:1)  (cytoplasm)
   Genes: INP52 [YNL106C]

193. PI 4,5-P2 phosphatase (1-16:0, 2-18:1), cytoplasm, EC 3.1.3.-, 3.1.3.36
   H2O + 1-phosphatidyl-1D-myo-inositol 4,5-bisphosphate (1-16:0, 2-18:1) → phosphate + 1-phosphatidyl-1D-myo-inositol 4-phosphate (1-16:0, 2-18:1)  (cytoplasm)
   Genes: INP52 [YNL106C]

194. PI 4-P phosphatase (1-16:0, 2-18:1), cytoplasm, EC 3.1.3.-, 3.1.3.36
   H2O + 1-phosphatidyl-1D-myo-inositol 4-phosphate (1-16:0, 2-18:1) → phosphate + 1-phosphatidyl-1D-myo-inositol (1-16:0, 2-18:1)  (cytoplasm)
   Genes: INP52 [YNL106C]

195. PI 4,5-P2 phosphatase (1-16:1, 2-18:1), cytoplasm, EC 3.1.3.-, 3.1.3.36
   H2O + 1-phosphatidyl-1D-myo-inositol 4,5-bisphosphate (1-16:1, 2-18:1) → phosphate + 1-phosphatidyl-1D-myo-inositol 4-phosphate (1-16:1, 2-18:1)  (cytoplasm)
   Genes: INP52 [YNL106C]

196. PI 4-P phosphatase (1-16:1, 2-18:1), cytoplasm, EC 3.1.3.-, 3.1.3.36
   H2O + 1-phosphatidyl-1D-myo-inositol 4-phosphate (1-16:1, 2-18:1) → phosphate + 1-phosphatidyl-1D-myo-inositol (1-16:1, 2-18:1)  (cytoplasm)
   Genes: INP52 [YNL106C]

197. PI 4,5-P2 phosphatase (1-18:0, 2-18:1), cytoplasm, EC 3.1.3.-, 3.1.3.36
   H2O + 1-phosphatidyl-1D-myo-inositol 4,5-bisphosphate (1-18:0, 2-18:1) → phosphate + 1-phosphatidyl-1D-myo-inositol 4-phosphate (1-18:0, 2-18:1)  (cytoplasm)
   Genes: INP52 [YNL106C]

198. PI 4-P phosphatase (1-18:0, 2-18:1), cytoplasm, EC 3.1.3.-, 3.1.3.36
   H2O + 1-phosphatidyl-1D-myo-inositol 4-phosphate (1-18:0, 2-18:1) → phosphate + 1-phosphatidyl-1D-myo-inositol (1-18:0, 2-18:1)  (cytoplasm)
   Genes: INP52 [YNL106C]

199. PI 4,5-P2 phosphatase (1-18:1, 2-18:1), cytoplasm, EC 3.1.3.-, 3.1.3.36
   H2O + 1-phosphatidyl-1D-myo-inositol 4,5-bisphosphate (1-18:1, 2-18:1) → phosphate + 1-phosphatidyl-1D-myo-inositol 4-phosphate (1-18:1, 2-18:1)  (cytoplasm)
   Genes: INP52 [YNL106C]

200. PI 4-P phosphatase (1-18:1, 2-18:1), cytoplasm, EC 3.1.3.-, 3.1.3.36
   H2O + 1-phosphatidyl-1D-myo-inositol 4-phosphate (1-18:1, 2-18:1) → phosphate + 1-phosphatidyl-1D-myo-inositol (1-18:1, 2-18:1)  (cytoplasm)
   Genes: INP52 [YNL106C]

201. PI 4,5-P2 phosphatase (1-16:0, 2-16:1), ER membrane, EC 3.1.3.36
   H2O + 1-phosphatidyl-1D-myo-inositol 4,5-bisphosphate (1-16:0, 2-16:1) → phosphate + 1-phosphatidyl-1D-myo-inositol 4-phosphate (1-16:0, 2-16:1)  (endoplasmic reticulum membrane)
   Genes: INP54 [YOL065C]

202. PI 4-P phosphatase (1-16:0, 2-16:1), ER membrane, EC 3.1.3.-
   H2O + 1-phosphatidyl-1D-myo-inositol 4-phosphate (1-16:0, 2-16:1) → phosphate + 1-phosphatidyl-1D-myo-inositol (1-16:0, 2-16:1)  (endoplasmic reticulum membrane)
   Genes: SAC1 [YKL212W] or yHMPu5000035675_Kregervanrija_fluxuum@Seq_1463

203. PI 4,5-P2 phosphatase (1-16:1, 2-16:1), ER membrane, EC 3.1.3.36
   H2O + 1-phosphatidyl-1D-myo-inositol 4,5-bisphosphate (1-16:1, 2-16:1) → phosphate + 1-phosphatidyl-1D-myo-inositol 4-phosphate (1-16:1, 2-16:1)  (endoplasmic reticulum membrane)
   Genes: INP54 [YOL065C]

204. PI 4-P phosphatase (1-16:1, 2-16:1), ER membrane, EC 3.1.3.-
   H2O + 1-phosphatidyl-1D-myo-inositol 4-phosphate (1-16:1, 2-16:1) → phosphate + 1-phosphatidyl-1D-myo-inositol (1-16:1, 2-16:1)  (endoplasmic reticulum membrane)
   Genes: SAC1 [YKL212W] or yHMPu5000035675_Kregervanrija_fluxuum@Seq_1463

205. PI 4,5-P2 phosphatase (1-18:0, 2-16:1), ER membrane, EC 3.1.3.36
   H2O + 1-phosphatidyl-1D-myo-inositol 4,5-bisphosphate (1-18:0, 2-16:1) → phosphate + 1-phosphatidyl-1D-myo-inositol 4-phosphate (1-18:0, 2-16:1)  (endoplasmic reticulum membrane)
   Genes: INP54 [YOL065C]

206. PI 4-P phosphatase (1-18:0, 2-16:1), ER membrane, EC 3.1.3.-
   H2O + 1-phosphatidyl-1D-myo-inositol 4-phosphate (1-18:0, 2-16:1) → phosphate + 1-phosphatidyl-1D-myo-inositol (1-18:0, 2-16:1)  (endoplasmic reticulum membrane)
   Genes: SAC1 [YKL212W] or yHMPu5000035675_Kregervanrija_fluxuum@Seq_1463

207. PI 4,5-P2 phosphatase (1-18:1, 2-16:1), ER membrane, EC 3.1.3.36
   H2O + 1-phosphatidyl-1D-myo-inositol 4,5-bisphosphate (1-18:1, 2-16:1) → phosphate + 1-phosphatidyl-1D-myo-inositol 4-phosphate (1-18:1, 2-16:1)  (endoplasmic reticulum membrane)
   Genes: INP54 [YOL065C]

208. PI 4-P phosphatase (1-18:1, 2-16:1), ER membrane, EC 3.1.3.-
   H2O + 1-phosphatidyl-1D-myo-inositol 4-phosphate (1-18:1, 2-16:1) → phosphate + 1-phosphatidyl-1D-myo-inositol (1-18:1, 2-16:1)  (endoplasmic reticulum membrane)
   Genes: SAC1 [YKL212W] or yHMPu5000035675_Kregervanrija_fluxuum@Seq_1463

209. PI 4,5-P2 phosphatase (1-16:0, 2-18:1), ER membrane, EC 3.1.3.36
   H2O + 1-phosphatidyl-1D-myo-inositol 4,5-bisphosphate (1-16:0, 2-18:1) → phosphate + 1-phosphatidyl-1D-myo-inositol 4-phosphate (1-16:0, 2-18:1)  (endoplasmic reticulum membrane)
   Genes: INP54 [YOL065C]

210. PI 4-P phosphatase (1-16:0, 2-18:1), ER membrane, EC 3.1.3.-
   H2O + 1-phosphatidyl-1D-myo-inositol 4-phosphate (1-16:0, 2-18:1) → phosphate + 1-phosphatidyl-1D-myo-inositol (1-16:0, 2-18:1)  (endoplasmic reticulum membrane)
   Genes: SAC1 [YKL212W] or yHMPu5000035675_Kregervanrija_fluxuum@Seq_1463

211. PI 4,5-P2 phosphatase (1-16:1, 2-18:1), ER membrane, EC 3.1.3.36
   H2O + 1-phosphatidyl-1D-myo-inositol 4,5-bisphosphate (1-16:1, 2-18:1) → phosphate + 1-phosphatidyl-1D-myo-inositol 4-phosphate (1-16:1, 2-18:1)  (endoplasmic reticulum membrane)
   Genes: INP54 [YOL065C]

212. PI 4-P phosphatase (1-16:1, 2-18:1), ER membrane, EC 3.1.3.-
   H2O + 1-phosphatidyl-1D-myo-inositol 4-phosphate (1-16:1, 2-18:1) → phosphate + 1-phosphatidyl-1D-myo-inositol (1-16:1, 2-18:1)  (endoplasmic reticulum membrane)
   Genes: SAC1 [YKL212W] or yHMPu5000035675_Kregervanrija_fluxuum@Seq_1463

213. PI 4,5-P2 phosphatase (1-18:0, 2-18:1), ER membrane, EC 3.1.3.36
   H2O + 1-phosphatidyl-1D-myo-inositol 4,5-bisphosphate (1-18:0, 2-18:1) → phosphate + 1-phosphatidyl-1D-myo-inositol 4-phosphate (1-18:0, 2-18:1)  (endoplasmic reticulum membrane)
   Genes: INP54 [YOL065C]

214. PI 4-P phosphatase (1-18:0, 2-18:1), ER membrane, EC 3.1.3.-
   H2O + 1-phosphatidyl-1D-myo-inositol 4-phosphate (1-18:0, 2-18:1) → phosphate + 1-phosphatidyl-1D-myo-inositol (1-18:0, 2-18:1)  (endoplasmic reticulum membrane)
   Genes: SAC1 [YKL212W] or yHMPu5000035675_Kregervanrija_fluxuum@Seq_1463

215. PI 4,5-P2 phosphatase (1-18:1, 2-18:1), ER membrane, EC 3.1.3.36
   H2O + 1-phosphatidyl-1D-myo-inositol 4,5-bisphosphate (1-18:1, 2-18:1) → phosphate + 1-phosphatidyl-1D-myo-inositol 4-phosphate (1-18:1, 2-18:1)  (endoplasmic reticulum membrane)
   Genes: INP54 [YOL065C]

216. PI 4-P phosphatase (1-18:1, 2-18:1), ER membrane, EC 3.1.3.-
   H2O + 1-phosphatidyl-1D-myo-inositol 4-phosphate (1-18:1, 2-18:1) → phosphate + 1-phosphatidyl-1D-myo-inositol (1-18:1, 2-18:1)  (endoplasmic reticulum membrane)
   Genes: SAC1 [YKL212W] or yHMPu5000035675_Kregervanrija_fluxuum@Seq_1463